# Coenzyme metabolism > chlorophyll metabolism > chlorophyll catabolism > chlorophyllase (CLH)

Organism: Chenopodium quinoa
Source: MapMan bin assignment (PLAZA 5.0)

Genes assigned to this bin (7):
- AUR62010544
- AUR62010545
- AUR62010546
- AUR62017350
- AUR62024085
- AUR62034689
- LOC110702553 (chlorophyllase type 0-like)

Identifier: 7.13.2.1
Parent bin: Coenzyme metabolism > chlorophyll metabolism > chlorophyll catabolism
